MapMan bin: Phytohormone action > jasmonic acid > biosynthesis
Species: Trifolium pratense
Database: MapMan bin assignment (PLAZA 5.0)
Identifier: 11.7.1
Parent bin: Phytohormone action > jasmonic acid
Child terms with annotated genes: Phytohormone action > jasmonic acid > biosynthesis > phospholipase A (DAD1) (1); Phytohormone action > jasmonic acid > biosynthesis > 13-lipoxygenase (LOX) (4); Phytohormone action > jasmonic acid > biosynthesis > allene oxidase synthase (AOS) (5); Phytohormone action > jasmonic acid > biosynthesis > allene oxidase cyclase (AOC) (2); Phytohormone action > jasmonic acid > biosynthesis > oxophytodienoate export protein (JASSY) (1); Phytohormone action > jasmonic acid > biosynthesis > oxophytodienoate reductase (OPR3) (1); Phytohormone action > jasmonic acid > biosynthesis > OPC-8:CoA synthetase (ACS) (1); Phytohormone action > jasmonic acid > biosynthesis > OPC-8:CoA oxidase (ACX1) (2); Phytohormone action > jasmonic acid > biosynthesis > acyl-CoA thioesterase (ACH) (4)

Phytohormone action > jasmonic acid > biosynthesis > phospholipase A (DAD1) (1):
TPR.G14108

Phytohormone action > jasmonic acid > biosynthesis > 13-lipoxygenase (LOX) (4):
TPR.G17079, TPR.G19424, TPR.G23066, TPR.G24563

Phytohormone action > jasmonic acid > biosynthesis > allene oxidase synthase (AOS) (5):
TPR.G10236, TPR.G12391, TPR.G15749, TPR.G18599, TPR.G18604

Phytohormone action > jasmonic acid > biosynthesis > allene oxidase cyclase (AOC) (2):
TPR.G25950, TPR.G4480

Phytohormone action > jasmonic acid > biosynthesis > oxophytodienoate export protein (JASSY) (1):
TPR.G11684

Phytohormone action > jasmonic acid > biosynthesis > oxophytodienoate reductase (OPR3) (1):
- TPR.G9434

Phytohormone action > jasmonic acid > biosynthesis > OPC-8:CoA synthetase (ACS) (1):
- TPR.G26372

Phytohormone action > jasmonic acid > biosynthesis > OPC-8:CoA oxidase (ACX1) (2):
- TPR.G18124
- TPR.G37610

Phytohormone action > jasmonic acid > biosynthesis > acyl-CoA thioesterase (ACH) (4):
TPR.G37800, TPR.G14856, TPR.G15034, TPR.G40156
